Fatty acid degradation in Torulaspora delbrueckii
Subsystem of Path2Models BMID000000142483, a genome-scale metabolic model of Torulaspora delbrueckii. It holds 12 reactions and 13 genes.
The model assigns no subsystems; reactions are grouped by the KEGG pathway of their KEGG reaction, so a group may be only a fragment of its pathway. Arrows are two-way because the pipeline did not curate directions.

1. butanoyl-CoA:acetyl-CoA C-butanoyltransferase, EC 2.3.1.155, 2.3.1.16, 2.3.1.9
   CoA + 3-oxohexanoyl-CoA <-> acetyl-CoA(4-) + butanoyl-CoA  (intracellular)
   Genes: ERG10 [TDEL_0B01570]

2. Acetyl-CoA:acetyl-CoA C-acetyltransferase, EC 2.3.1.16, 2.3.1.9
   CoA + acetoacetyl-CoA(4-) <-> 2 acetyl-CoA(4-)  (intracellular)
   Genes: ERG10 [TDEL_0B01570]

3. Butanoyl-CoA:oxygen 2-oxidoreductase, EC 1.3.3.6, 1.3.8.1, 1.3.8.7, 1.3.99.-, 1.3.99.2, 1.3.99.3
   H(+) + crotonoyl-CoA(4-) + FADH2 <-> H(+) + butanoyl-CoA + FAD  (intracellular)
   Genes: POX1 [TDEL_0D05820]

4. Palmitate:CoA ligase (AMP-forming), EC 6.2.1.12, 6.2.1.3
   diphosphate(3-) + AMP + palmitoyl-CoA <-> palmitate + CoA + ATP  (intracellular)
   Genes: FAA1 [TDEL_0B01020] or FAA2 [TDEL_0H02790]

5. Hexanoyl-CoA:(acceptor) 2,3-oxidoreductase, EC 1.3.3.6, 1.3.8.1, 1.3.8.7, 1.3.8.8, 1.3.99.-, 1.3.99.13, 1.3.99.2, 1.3.99.3
   H(+) + FADH2 + trans-hex-2-enoyl-CoA <-> H(+) + hexanoyl-CoA + FAD  (intracellular)
   Genes: POX1 [TDEL_0D05820] or ETR1 [TDEL_0D03960]

6. Octanoyl-CoA:oxygen 2-oxidoreductase, EC 1.3.3.6, 1.3.8.7, 1.3.8.8, 1.3.99.-, 1.3.99.13, 1.3.99.3
   H(+) + octanoyl-CoA(4-) + FAD <-> H(+) + FADH2 + trans-oct-2-enoyl-CoA  (intracellular)
   Genes: POX1 [TDEL_0D05820] or ETR1 [TDEL_0D03960]

7. Decanoyl-CoA:(acceptor) 2,3-oxidoreductase, EC 1.3.3.6, 1.3.8.7, 1.3.8.8, 1.3.99.-, 1.3.99.13, 1.3.99.3
   H(+) + FADH2 + trans-dec-2-enoyl-CoA <-> H(+) + decanoyl-CoA + FAD  (intracellular)
   Genes: POX1 [TDEL_0D05820] or ETR1 [TDEL_0D03960]

8. Lauroyl-CoA:(acceptor) 2,3-oxidoreductase, EC 1.3.3.6, 1.3.8.7, 1.3.8.8, 1.3.99.-, 1.3.99.13, 1.3.99.3
   H(+) + lauroyl-CoA(4-) + FAD <-> H(+) + FADH2 + trans-dodec-2-enoyl-CoA(4-)  (intracellular)
   Genes: POX1 [TDEL_0D05820] or ETR1 [TDEL_0D03960]

9. Tetradecanoyl-CoA:(acceptor) 2,3-oxidoreductase, EC 1.3.3.6, 1.3.8.7, 1.3.8.8, 1.3.8.9, 1.3.99.-, 1.3.99.13, 1.3.99.3
   H(+) + myristoyl-CoA(4-) + FAD <-> H(+) + FADH2 + trans-tetradec-2-enoyl-CoA  (intracellular)
   Genes: POX1 [TDEL_0D05820] or ETR1 [TDEL_0D03960]

10. Palmitoyl-CoA:oxygen 2-oxidoreductase, EC 1.3.3.6, 1.3.8.7, 1.3.8.8, 1.3.8.9, 1.3.99.-, 1.3.99.13, 1.3.99.3
   H(+) + palmitoyl-CoA + FAD <-> H(+) + FADH2 + (E)-hexadec-2-enoyl-CoA  (intracellular)
   Genes: POX1 [TDEL_0D05820] or ETR1 [TDEL_0D03960]

11. primary_alcohol:NAD+ oxidoreductase, EC 1.1.1.1, 1.1.1.71
   H(+) + NADH(2-) + aldehyde <-> NAD(+) + a primary alcohol  (intracellular)
   Genes: ADH3 [TDEL_0A02560] or SFA1 [TDEL_0C01980] or TDEL0D05050 [TDEL_0D05050] or TDEL0F03190 [TDEL_0F03190] or ADH4 [TDEL_0G04790]

12. Aldehyde:NAD+ oxidoreductase, EC 1.2.1.3, 1.2.1.5
   H2O + aldehyde + NAD(+) <-> 2 H(+) + NADH(2-) + fatty acid anion  (intracellular)
   Genes: ALD6 [TDEL_0B03240] or ALD5 [TDEL_0H01830] or ALD4 [TDEL_0H04450]